AMP biosynthesis via salvage pathway in Rothia mucilaginosa DY-18

Class: Purine metabolism. Proteins placed by automatic annotation (unreviewed entries).

Sub-pathway: AMP from ADP
Step 1 of 1: adenylate kinase (EC 2.7.4.3). Genes: adk (RMDY18_05010, D2NRQ7)
  AMP + ATP = 2 ADP [RHEA:12973]

Sub-pathway: AMP from adenine
Step 1 of 1: adenine phosphoribosyltransferase (EC 2.4.2.7). Genes: apt (RMDY18_14170, D2NUC3)
  AMP + diphosphate = 5-phospho-alpha-D-ribose 1-diphosphate + adenine [RHEA:16609]
